One subsystem of KBase model GCF_000190315.1, a genome-scale metabolic model of Vulcanisaeta moutnovskia 768-28: 19 reactions and 26 genes.
The model file names no subsystems; reactions are grouped by the subsystem or pathway that their identifiers have in BiGG, VMH, KEGG or MetaCyc, so a group may be only a fragment of its pathway.

reaction | equation | compartment | EC | gene rule | PMID
ATP:pyruvate 2-O-phosphotransferase | ATP + Pyruvate <-> ADP + Phosphoenolpyruvate + H+ | cytosol | 2.7.1.40 | pyk | -
2-phospho-D-glycerate hydro-lyase (phosphoenolpyruvate-forming) | 2-Phospho-D-glycerate <-> H2O + Phosphoenolpyruvate | cytosol | 4.2.1.11 | eno | -
GTP:oxaloacetate carboxy-lyase (adding GTP;phosphoenolpyruvate-forming) | Oxaloacetate + GTP -> CO2 + GDP + Phosphoenolpyruvate | cytosol | 4.1.1.32 | VMUT_RS08190 | -
ATP:beta-D-glucose 6-phosphotransferase | ATP + beta-D-Glucose <-> ADP + H+ + beta-D-Glucose 6-phosphate | cytosol | 2.7.1.1, 2.7.1.2 | VMUT_RS03075 | -
beta-D-Glucose 6-phosphate ketol-isomerase | beta-D-Glucose 6-phosphate <-> D-fructose-6-phosphate | cytosol | 5.3.1.9 | VMUT_RS03810 | -
2-Phospho-D-glycerate 2,3-phosphomutase | 2-Phospho-D-glycerate <-> 3-Phosphoglycerate | cytosol | 5.4.2.1, 5.4.2.11, 5.4.2.12 | VMUT_RS10600 | -
D-glyceraldehyde-3-phosphate:ferredoxin oxidoreductase | H2O + Glyceraldehyde3-phosphate + Oxidizedferredoxin <-> 3 H+ + 3-Phosphoglycerate + Reducedferredoxin | cytosol | 1.2.7.5, 1.2.7.6 | VMUT_RS04500 | -
ATP:3-phospho-D-glycerate 1-phosphotransferase | ATP + 3-Phosphoglycerate <-> ADP + 1,3-Bisphospho-D-glycerate | cytosol | 2.7.2.3 | VMUT_RS02050 | -
D-Glyceraldehyde-3-phosphate:NAD+ oxidoreductase(phosphorylating) | NAD + Phosphate + Glyceraldehyde3-phosphate <-> NADH + H+ + 1,3-Bisphospho-D-glycerate | cytosol | 1.2.1.12, 1.2.1.59 | VMUT_RS02045 | -
3-Phospho-D-glyceroyl phosphate phosphohydrolase | H2O + 1,3-Bisphospho-D-glycerate -> Phosphate + H+ + 3-Phosphoglycerate | cytosol | 3.6.1.7 | VMUT_RS10735 | -
D-Glyceraldehyde-3-phosphate:NADP+ oxidoreductase(phosphorylating) | NADPH + H+ + 1,3-Bisphospho-D-glycerate -> NADP + Phosphate + Glyceraldehyde3-phosphate | cytosol | 1.2.1.13, 1.2.1.59 | VMUT_RS02045 | -
D-glyceraldehyde-3-phosphate aldose-ketose-isomerase | Glyceraldehyde3-phosphate <-> Glycerone-phosphate | cytosol | 5.3.1.1 | tpiA | -
D-glyceraldehyde 3-phosphate:NADP+ oxidoreductase | H2O + NADP + Glyceraldehyde3-phosphate -> NADPH + 2 H+ + 3-Phosphoglycerate | cytosol | 1.2.1.9 | VMUT_RS06050 | -
Ethanol:NAD+ oxidoreductase | NAD + Ethanol <-> NADH + H+ + Acetaldehyde | cytosol | 1.1.1.1, 1.1.1.71 | VMUT_RS03165 and VMUT_RS04335 and VMUT_RS04610 and VMUT_RS06380 and VMUT_RS07075 | -
Acetaldehyde:NAD+ oxidoreductase | H2O + NAD + Acetaldehyde -> NADH + Acetate + 2 H+ | cytosol | 1.2.1.3, 1.2.1.5 | VMUT_RS11940 and VMUT_RS03140 | -
Acetate:CoA ligase (ADP-forming) | ATP + CoA + Acetate <-> ADP + Phosphate + Acetyl-CoA | cytosol | 6.2.1.13 | VMUT_RS03755 and VMUT_RS07505 | -
Acetate:CoA ligase (AMP-forming) | ATP + CoA + Acetate <-> PPi + AMP + Acetyl-CoA + H+ | cytosol | 6.2.1.1 | VMUT_RS11845 and acs and VMUT_RS06630 | -
pyruvate:thiamin diphosphate acetaldehydetransferase (decarboxylating) | Pyruvate + TPP + H+ -> CO2 + 2-Hydroxyethyl-ThPP | cytosol | 1.2.4.1, 2.2.1.6, 4.1.1.1 | VMUT_RS07080 and ilvB | -
alpha-D-Glucose 1-phosphate 1,6-phosphomutase | D-glucose-6-phosphate -> Glucose-1-phosphate | cytosol | 5.4.2.2, 5.4.2.5 | - | -

Genes: VMUT_RS03755, VMUT_RS07505, VMUT_RS04500, pyk, VMUT_RS02045, VMUT_RS11940, VMUT_RS03140, VMUT_RS08190, VMUT_RS03810, tpiA, VMUT_RS03075, VMUT_RS02050, VMUT_RS10600, VMUT_RS10735, VMUT_RS03165, VMUT_RS04335, VMUT_RS04610, VMUT_RS06380, VMUT_RS07075, VMUT_RS07080, ilvB, eno, VMUT_RS11845, acs, VMUT_RS06630, VMUT_RS06050

Subsystem: Glycolysis / Gluconeogenesis